L-threonine biosynthesis in Kribbella caucasensis

Class: Amino-acid biosynthesis. Proteins placed by automatic annotation (unreviewed entries).

Sub-pathway: L-threonine from L-aspartate
Step 1 of 5: aspartate kinase (EC 2.7.2.4). Genes: EV643_121115 (A0A4R6JJE4)
  L-aspartate + ATP = 4-phospho-L-aspartate + ADP [RHEA:23776]
Step 2 of 5: aspartate-semialdehyde dehydrogenase (EC 1.2.1.11). Genes: asd (EV643_121114, A0A4R6JKR8), EV643_115229 (A0A4R6K5X3)
  L-aspartate 4-semialdehyde + phosphate + NADP(+) = 4-phospho-L-aspartate + NADPH + H(+) [RHEA:24284]
Step 3 of 5: homoserine dehydrogenase (EC 1.1.1.3). Genes: EV643_102248 (A0A4R6KR92)
  L-homoserine + NAD(+) = L-aspartate 4-semialdehyde + NADH + H(+) [RHEA:15757]
  L-homoserine + NADP(+) = L-aspartate 4-semialdehyde + NADPH + H(+) [RHEA:15761]
Step 4 of 5: homoserine kinase (EC 2.7.1.39). Genes: thrB (EV643_102250, A0A4R6KME6)
  L-homoserine + ATP = O-phospho-L-homoserine + ADP + H(+) [RHEA:13985]
Step 5 of 5: threonine synthase (EC 4.2.3.1). Genes: EV643_102249 (A0A4R6KPZ1), EV643_101784 (A0A4V6PT92)
  O-phospho-L-homoserine + H2O = L-threonine + phosphate [RHEA:10840]
